# Basal cell carcinoma - Piliocolobus tephrosceles (Ugandan red Colobus)
KEGG pathway pteh05217
Organism: Piliocolobus tephrosceles (Ugandan red Colobus) (Eukaryotes > Animals > Mammals > Primates)
Derived from the reference map by orthology, which does not show that the pathway is active here.
Class: Human Diseases > Cancer: specific types

Cancer of the skin is the most common cancer in Caucasians and basal cell carcinomas (BCC) account for 90% of all skin cancers. The vast majority of BCC cases are sporadic, though there is a rare familial syndrome basal cell nevus syndrome (BCNS, or Gorlin syndrome) that predisposes to development of BCC. In addition, there is strong epidemiological and genetic evidence that demonstrates UV exposure as a risk factor of prime importance. The development of basal cell carcinoma is associated with constitutive activation of sonic hedgehog signaling. The mutations in SMOH, PTCH1, and SHH in BCCs result in continuous activation of target genes. At a cellular level, sonic hedgehog signaling promotes cell proliferation. Mutations in TP53 are also found with high frequency (>50%) in sporadic BCC.

Interactions and regulation (reference wiring, genes placed by orthology):
* Key: -> activation, -| inhibition, => induced expression, =| repressed expression, --- binding, -+- dissociation, ..> indirect effect, -/- lost interaction, ... state change.
* SHH -| PTCH1
* TP53 -/- CDKN1A; GADD45B/GADD45G/GADD45A; BAX; BAK1; DDB2; POLK
* SMO -> SUFU
* SUFU -/- GLI1/GLI2/GLI3
* GLI1/GLI2/GLI3 => BMP2/BMP4; HHIP; GLI1; PTCH1/PTCH2; WNT2 group (WNT2, WNT2B, WNT3, WNT3A, WNT4, WNT5B, WNT5A, WNT6, WNT7A, WNT7B, WNT8A, WNT8B, WNT9B, WNT9A, WNT10B, WNT10A, WNT11, WNT1, 111550237 [WNT16], 113224821 [WNT16])
* WNT2 group -> FZD2 group (FZD2, FZD3, FZD4, FZD8, FZD5, FZD6, FZD7, FZD1, FZD10, FZD9)
* FZD2 group -> DVL2/DVL3/DVL1
* DVL2/DVL3/DVL1 -| GSK3B
* GSK3B -| CTNNB1
* CTNNB1 -> TCF7 group (TCF7, TCF7L1, TCF7L2, LEF1)
* KIF7 --- SUFU

Genes:
* WNT2 (111553419): protein Wnt-2 [K00182]
* WNT2B (111556053): protein Wnt-2b isoform X1 [K00182]
* WNT3 (111528374): proto-oncogene Wnt-3 [K00312]
* WNT3A (111536986): protein Wnt-3a [K00312]
* WNT4 (111547777): protein Wnt-4 [K00408]
* WNT5B (111520300): protein Wnt-5b [K00444]
* WNT5A (111524378): protein Wnt-5a [K00444]
* WNT6 (111546073): protein Wnt-6 [K00445]
* WNT7A (111529314): protein Wnt-7a [K00572]
* WNT7B (111549155): protein Wnt-7b isoform X1 [K00572]
* WNT8A (111527470): protein Wnt-8a isoform X1 [K00714]
* WNT8B (111538807): protein Wnt-8b [K00714]
* WNT9B (111528375): protein Wnt-9b isoform X1 [K01064]
* WNT9A (111537061): protein Wnt-9a [K01064]
* WNT10B (111542044): protein Wnt-10b [K01357]
* WNT10A (111546079): protein Wnt-10a [K01357]
* WNT11 (111540697): protein Wnt-11 [K01384]
* 111550237: wingless-type MMTV integration site family, member 16 [K01558]
* 113224821: wingless-type MMTV integration site family, member 16 [K01558]
* 111534247: adenomatous polyposis coli protein 2 [K02085]
* APC (111542693): adenomatous polyposis coli protein isoform X1 [K02085]
* CTNNB1 (111555526): catenin beta-1 [K02105]
* AXIN1 (111524116): axin-1 [K02157]
* BAX (111520083): apoptosis regulator BAX isoform X1 [K02159]
* FZD2 (111525827): frizzled-2 [K02235]
* FZD3 (111545779): frizzled-3 [K02329]
* DVL2 (111521282): segment polarity protein dishevelled homolog DVL-2 [K02353]
* DVL3 (111523166): segment polarity protein dishevelled homolog DVL-3 [K02353]
* DVL1 (111526841): segment polarity protein dishevelled homolog DVL-1 isoform X1 [K02353]
* FZD4 (111540757): frizzled-4 [K02354]
* FZD8 (111546690): frizzled-8 [K02375]
* FZD5 (111547737): frizzled-5 [K02375]
* FZD6 (111551484): frizzled-6 [K02376]
* FZD7 (111545811): frizzled-7 [K02432]
* FZD1 (111552479): frizzled-1 [K02432]
* TCF7 (111529175): transcription factor 7 isoform X1 [K02620]
* FZD10 (111522969): frizzled-10 [K02842]
* FZD9 (111547022): frizzled-9 [K02842]
* GSK3B (111543871): glycogen synthase kinase-3 beta isoform X1 [K03083; EC 2.7.11.26]
* WNT1 (111542045): proto-oncogene Wnt-1 [K03209]
* POLK (111539938): DNA polymerase kappa [K03511; EC 2.7.7.7]
* AXIN2 (111542510): axin-2 isoform X1 [K04385]
* GADD45B (111520681): growth arrest and DNA damage-inducible protein GADD45 beta [K04402]
* GADD45G (111528537): growth arrest and DNA damage-inducible protein GADD45 gamma [K04402]
* GADD45A (111541101): growth arrest and DNA damage-inducible protein GADD45 alpha [K04402]
* TP53 (111527100): cellular tumor antigen p53 isoform X1 [K04451]
* TCF7L1 (111551134): transcription factor 7-like 1 [K04490]
* TCF7L2 (111538904): transcription factor 7-like 2 isoform X1 [K04491]
* LEF1 (111547880): lymphoid enhancer-binding factor 1 isoform X1 [K04492]
* BMP4 (111555060): bone morphogenetic protein 4 [K04662]
* PTCH1 (111521696): patched 1 [K06225]
* SMO (111550174): smoothened [K06226]
* SUFU (111538848): suppressor of fused homolog isoform X1 [K06229]
* GLI3 (111552298): transcriptional activator GLI3 isoform X1 [K06230]
* HHIP (111551929): hedgehog interacting protein [K06231]
* CDKN1A (111542983): cyclin-dependent kinase inhibitor 1 [K06625]
* DDB2 (111544893): DNA damage-binding protein 2 isoform X1 [K10140]
* PTCH2 (111548815): patched 2 [K11101]
* SHH (111551526): sonic hedgehog protein [K11988]
* BAK1 (111542928): bcl-2 homologous antagonist/killer [K14021]
* GLI1 (111541811): zinc finger protein GLI1 [K16797]
* GLI2 (111521658): zinc finger protein GLI2 isoform X1 [K16798]
* KIF7 (111522876): kinesin family member 7 [K18806]
* BMP2 (111546455): bone morphogenetic protein 2 [K21283]
